# Coq9
Organism: Mus musculus (translated from human by orthology)
Identifier: Q8K1Z0
Protein name: Ubiquinone biosynthesis protein COQ9, mitochondrial

Regulation collected from pathway and interaction resources:
- Yy1 (Transcriptional repressor protein YY1) induces transcription of Coq9 [DoRothEA-A, ENCODE-proximal, HOCOMOCO, JASPAR, ORegAnno, DoRothEA confidence A; PMID 22951020]
- Binding partners, no direction known: Acsf2 [HINT, HuRI, IntAct; PMID 27499296, 32296183]; Actl6b [HPRD, SPIKE; PMID 16169070]; Ano8 [HPRD, SPIKE; PMID 16169070]; Coq8a [HINT, HuRI, IntAct; PMID 27499296, 32296183]